EMBL GEMs Streptomyces hokutonensis R1 NS 10: Fructose and mannose metabolism
Organism: Streptomyces hokutonensis R1 NS 10
4 reactions and 9 genes.
The model file names no subsystems; reactions are grouped by the subsystem or pathway that their identifiers have in BiGG, VMH, KEGG or MetaCyc, so a group may be only a fragment of its pathway.

reaction | equation | compartment | EC | gene rule | PMID
D Fructose 1 phosphate D glyceraldehyde 3 phosphate lyase | D-Fructose 1-phosphate ⇌ Dihydroxyacetone phosphate + D-Glyceraldehyde | cytosol | 4.1.2.13 | WP_019069572.1 | -
Mannose 1 phosphate guanylyltransferase | GTP + H+ + D-Mannose 1-phosphate → GDP-D-mannose + Diphosphate | cytosol | 2.7.7.13 | WP_019072222.1 or WP_019072382.1 or WP_019072610.1 or WP_019075736.1 | -
L-rhamnose transport via proton symport | H+ [extracellular space] + L-Rhamnose [extracellular space] → H+ [cytosol] + L-Rhamnose [cytosol] | several | - | WP_019068191.1 | -
D sorbitol dehydrogenase  D fructose producing | NAD+ + D-Sorbitol → D-Fructose + H+ + NADH | cytosol | 1.1.1.15 | WP_019067074.1 or WP_019067515.1 or WP_019069644.1 | -

Genes: WP_019069572.1, WP_019072222.1, WP_019072382.1, WP_019072610.1, WP_019075736.1, WP_019068191.1, WP_019067074.1, WP_019067515.1, WP_019069644.1